Organism: Kingella negevensis. Proteins placed by automatic annotation (unreviewed entries).

Sub-pathway: spermidine from putrescine
Step 1 of 1: spermidine synthase (EC 2.5.1.16). Genes: speE_2 (KEBURONENSIS_01512, A0A238TBW6)
  S-adenosyl 3-(methylsulfanyl)propylamine + putrescine = S-methyl-5'-thioadenosine + spermidine + H(+) [RHEA:12721]

Pathway: spermidine biosynthesis (amine and polyamine biosynthesis) in Kingella negevensis.
